MapMan bin: Cellular respiration > tricarboxylic acid cycle > succinate dehydrogenase complex > components > component SDH7
Species: Triticum dicoccoides
Database: MapMan bin assignment (PLAZA 5.0)
Identifier: 2.3.6.1.7
Parent bin: Cellular respiration > tricarboxylic acid cycle > succinate dehydrogenase complex > components

Genes assigned to this bin (2):
- TRIDC5AG032400
- TRIDC5BG034170
